5-methoxycarbonylmethyl-2-thiouridine-tRNA biosynthesis in Apophysomyces ossiformis

Class: tRNA modification. Proteins placed by automatic annotation (unreviewed entries).

Member: tRNA carboxymethyluridine synthase (EC 2.3.1.311). Genes: ELP3 (EC973_004627, A0A8H7BGQ0)
  uridine(34) in tRNA + acetyl-CoA + S-adenosyl-L-methionine + H2O = 5-(carboxymethyl)uridine(34) in tRNA + 5'-deoxyadenosine + L-methionine + CoA + 2 H(+) [RHEA:61020]
Other members. Genes: ELP2 (EC973_005522, A0A8H7BKC7), NCS6 (EC973_004458, A0A8H7BLA9), EC973_004986 (A0A8H7BPI8), ELP5 (EC973_007467, A0A8H7BPS3), CTU2 (EC973_006029, A0A8H7BR37), ELP4 (EC973_005469, A0A8H7BS27), MOCS3 (EC973_009210, A0A8H7BS95), EC973_003343 (A0A8H7BWE4)
